starch degradation V in Roseitalea porphyridii
Subsystem of Roseitalea-porphyridii (paromita98/RECONSTRUCTION-OF-GENOME-SCALE-METABOLIC-MODEL), a genome-scale metabolic model of Roseitalea porphyridii. It holds 5 reactions and 1 gene.

1. alpha-D-Glucose 1-phosphate 1,6-phosphomutase (rxn00704_c0), EC 5.4.2.2, 2.7.5.1
   Glucose-1-phosphate <-> D-glucose-6-phosphate  (cytosol)
   KEGG R08639; MetaNetX MNXR102548

2. D-Ribose 1,5-phosphomutase (rxn00778_c0), EC 5.4.2.7, 2.7.5.6
   Ribose 1-phosphate <-> ribose-5-phosphate  (cytosol)
   Genes: NZ_CP036532_1_697046_695862
   MetaNetX MNXR106810

3. alpha-D-Hexose 1-phosphate 1,6-phosphomutase (rxn02379_c0), EC 5.4.2.2, 2.7.5.1
   alpha-D-Hexose 1-phosphate <-> alpha-D-Hexose 6-phosphate  (cytosol)
   KEGG R03319; MetaNetX MNXR108091

4. alpha-D-glucose 1,6-phosphomutase (rxn12204_c0), EC 5.4.2.2, 2.7.5.1
   Glucose-1-phosphate <-> beta-D-Glucose 6-phosphate  (cytosol)

5. D-Ribose 1,5-phosphomutase (rxn15115_c0), EC 5.4.2.7, 2.7.5.6
   Ribose 1-phosphate <-> alpha-D-Ribose 5-phosphate  (cytosol)
   Genes: NZ_CP036532_1_697046_695862